Arginine and proline metabolism in Agromyces italicus DSM 16388
Subsystem of EMBL GEMs Agromyces italicus DSM 16388, a genome-scale metabolic model of Agromyces italicus DSM 16388. It holds 30 reactions and 30 genes.
The model file names no subsystems; reactions are grouped by the subsystem or pathway that their identifiers have in BiGG, VMH, KEGG or MetaCyc, so a group may be only a fragment of its pathway.

- N2-Acetyl-L-ornithine + H2O => Acetate + Ornithine in the cytosol. Acetylornithine deacetylase (EC 3.5.1.16), no gene assigned.
- Carbamoyl phosphate + Ornithine <=> L-Citrulline + H+ + Phosphate in the cytosol. Ornithine carbamoyltransferase (EC 2.1.3.3), encoded by WP_022890845.1.
- L-Aspartate + ATP + L-Citrulline => AMP + N(omega)-(L-Arginino)succinate + H+ + Diphosphate in the cytosol. Argininosuccinate synthase (EC 6.3.4.5), encoded by WP_022888841.1.
- N(omega)-(L-Arginino)succinate <=> L-Arginine + Fumarate in the cytosol. Argininosuccinate lyase (EC 4.3.2.1), encoded by WP_022888841.1 or WP_084620764.1.
- L-Arginine + Pyruvate <=> L-Alanine + 2-Oxoarginine in the cytosol. L Arginine pyruvate transaminase (EC 2.6.1.84), encoded by WP_022888736.1.
- H+ + 2-Oxoarginine => CO2 + 4-Guanidinobutanal in the cytosol. Oxoarginine decarboxylase (EC 4.1.1.75), no gene assigned.
- H2O + Nicotinamide adenine dinucleotide + 4-Guanidinobutanal => 2 H+ + Nicotinamide adenine dinucleotide - reduced + 4 Guanidinobutanoate in the cytosol. 4 Guanidinobutanoate (EC 1.2.1.54), encoded by WP_022890272.1.
- H2O + 4 Guanidinobutanoate => 4-Aminobutanoate + Urea in the cytosol. 4-Guanidinobutanoate amidinohydrolase (EC 3.5.3.7), no gene assigned.
- 4-Aminobutanoate + 2-Oxoglutarate => L-Glutamate + Succinic semialdehyde in the cytosol. 4-aminobutyrate transaminase (EC 2.6.1.19), encoded by WP_022889240.1 or WP_022889294.1.
- Acetyl-CoA + L-Glutamate => N-Acetyl-L-glutamate + Coenzyme A + H+ in the cytosol. N-acetylglutamate synthase (EC 2.3.1.1), encoded by WP_022889669.1 or WP_022890848.1.
- N-Acetyl-L-glutamate + ATP => N-Acetyl-L-glutamyl 5-phosphate + ADP in the cytosol. Acetylglutamate kinase (EC 2.7.2.8), encoded by WP_022890847.1.
- N-Acetyl-L-glutamate 5-semialdehyde + Nicotinamide adenine dinucleotide phosphate + Phosphate <=> N-Acetyl-L-glutamyl 5-phosphate + H+ + Nicotinamide adenine dinucleotide phosphate - reduced in the cytosol. N-acetyl-g-glutamyl-phosphate reductase (EC 1.2.1.38), encoded by WP_022890849.1.
- N2-Acetyl-L-ornithine + 2-Oxoglutarate <=> N-Acetyl-L-glutamate 5-semialdehyde + L-Glutamate in the cytosol. Acetylornithine transaminase (EC 2.6.1.11), encoded by WP_022888873.1 or WP_051138889.1.
- ATP + L-Glutamate => ADP + L-Glutamate 5-phosphate in the cytosol. Glutamate 5-kinase (EC 2.7.2.11), encoded by WP_022888081.1.
- L-Glutamate 5-phosphate + H+ + Nicotinamide adenine dinucleotide phosphate - reduced => L-Glutamate 5-semialdehyde + Nicotinamide adenine dinucleotide phosphate + Phosphate in the cytosol. Glutamate-5-semialdehyde dehydrogenase (EC 1.2.1.41), encoded by WP_022888082.1.
- L-Glutamate 5-semialdehyde => 1-Pyrroline-5-carboxylate + H+ + H2O in the cytosol. L-glutamate 5-semialdehyde dehydratase (spontaneous), spontaneous (no gene).
- 1-Pyrroline-5-carboxylate + 2 H2O + Nicotinamide adenine dinucleotide => L-Glutamate + H+ + Nicotinamide adenine dinucleotide - reduced in the cytosol. 1-pyrroline-5-carboxylate dehydrogenase (EC 1.5.1.12), encoded by WP_022887827.1 or WP_022889584.1.
- 1-Pyrroline-5-carboxylate + 2 H+ + Nicotinamide adenine dinucleotide phosphate - reduced => Nicotinamide adenine dinucleotide phosphate + L-Proline in the cytosol. Pyrroline-5-carboxylate reductase (EC 1.5.1.2), encoded by WP_033197054.1.
- Flavin adenine dinucleotide oxidized + L-Proline => 1-Pyrroline-5-carboxylate + Flavin adenine dinucleotide reduced + H+ in the cytosol. Proline dehydrogenase (EC 1.5.99.8), encoded by WP_022887827.1 or WP_022889584.1.
- L-Glutamate 5-phosphate + H+ + Nicotinamide adenine dinucleotide - reduced => L-Glutamate 5-semialdehyde + Nicotinamide adenine dinucleotide + Phosphate in the cytosol. Glutamate 5 semialdehyde dehydrogenase (EC 1.2.1.41), encoded by WP_022888082.1.
- H+ + Nicotinamide adenine dinucleotide - reduced + Succinic semialdehyde <=> Gamma-hydroxybutyrate + Nicotinamide adenine dinucleotide in the cytosol. Gamma-hydroxybutyrate dehydrogenase (NADH) (EC 1.1.1.61), no gene assigned.
- H2O + Nicotinamide adenine dinucleotide + Succinic semialdehyde => 2 H+ + Nicotinamide adenine dinucleotide - reduced + Succinate in the cytosol. Succinate-semialdehyde dehydrogenase (NAD) (EC 1.2.1.24), encoded by WP_022889251.1 or WP_022889292.1 or WP_022890285.1 or WP_022890799.1 or (WP_022889251.1 and WP_022890611.1).
- H2O + Nicotinamide adenine dinucleotide phosphate + Succinic semialdehyde => 2 H+ + Nicotinamide adenine dinucleotide phosphate - reduced + Succinate in the cytosol. Succinate-semialdehyde dehydrogenase (NADP) (EC 1.2.1.79), encoded by WP_022889251.1 or WP_022889292.1 or WP_022890611.1 or WP_022890799.1 or (WP_022889251.1 and WP_022890611.1).
- Ornithine => Ammonium + L-Proline in the cytosol. Ornithine cyclodeaminase (EC 4.3.1.12), encoded by WP_022887829.1.
- H+ + Ornithine => CO2 + Putrescine in the cytosol. Ornithine Decarboxylase (EC 4.1.1.17), encoded by WP_022889805.1.
- 2-Oxoglutarate + Putrescine => 4-Aminobutanal + L-Glutamate in the cytosol. Putrescine Transaminase (EC 2.6.1.82), no gene assigned.
- 4-Aminobutanal + H2O + Nicotinamide adenine dinucleotide => 4-Aminobutanoate + 2 H+ + Nicotinamide adenine dinucleotide - reduced in the cytosol. Aminobutyraldehyde dehydrogenase (EC 1.2.1.3), encoded by WP_022890786.1.
- Agmatine + H2O => Putrescine + Urea in the cytosol. Agmatinase (EC 3.5.3.11), encoded by WP_022888402.1.
- H2O + L-Prolinylglycine => Glycine + L-Proline in the cytosol. Aminopeptidase (pro-gly), encoded by WP_022889179.1.
- 2 ATP + L-Glutamine + H2O + Bicarbonate => 2 ADP + Carbamoyl phosphate + L-Glutamate + 2 H+ + Phosphate in the cytosol. Carbamoyl-phosphate synthase (glutamine-hydrolysing) (EC 6.3.5.5), encoded by WP_022888002.1 or WP_022888003.1.

Genes: WP_022889240.1, WP_022889294.1, WP_022890786.1, WP_022890847.1, WP_022889669.1, WP_022890848.1, WP_022888873.1, WP_051138889.1, WP_022888402.1, WP_022890849.1, WP_022889179.1, WP_022888841.1, WP_084620764.1, WP_022888736.1, WP_022888002.1, WP_022888003.1, WP_022888082.1, WP_022890272.1, WP_022888081.1, WP_022890845.1, WP_022887829.1, WP_022889805.1, WP_022887827.1, WP_022889584.1, WP_033197054.1, WP_022889251.1, WP_022889292.1, WP_022890285.1, WP_022890799.1, WP_022890611.1